Arginine biosynthesis - Phocoenobacter skyensis
KEGG pathway psky00220
Organism: Phocoenobacter skyensis (Prokaryotes > Bacteria > other Gammaproteobacteria > Phocoenobacter)
Derived from the reference map by orthology, which does not show that the pathway is active here.
Class: Metabolism > Amino acid metabolism

Ornithine-ammonia cycle (module M00978, partly present)
Step 1: Ammonia => L-Glutamine. ATP + L-Glutamate + Ammonia <=> ADP + Orthophosphate + L-Glutamine (R00253, EC 6.3.1.2). Catalysed by glutamine synthetase: A6B44_10010.
Step 2: L-Glutamine => Carbamoyl phosphate. Reaction R00575. No gene is listed for this step.
Step 3: Carbamoyl phosphate => L-Citrulline. Reaction R01398. No gene is listed for this step.
Step 4: L-Citrulline => N-(L-Arginino)succinate. ATP + L-Citrulline + L-Aspartate <=> AMP + Diphosphate + N-(L-Arginino)succinate (R01954, EC 6.3.4.5). Catalysed by argininosuccinate synthase: A6B44_06040.
Step 5: N-(L-Arginino)succinate => L-Arginine. N-(L-Arginino)succinate <=> Fumarate + L-Arginine (R01086, EC 4.3.2.1). Catalysed by argininosuccinate lyase: A6B44_02170.
Step 6: L-Arginine => CO2 + Ammonia. Reaction R13308. No gene is listed for this step.

Further reactions
  N-Acetyl-L-citrulline => L-Citrulline. N-Acetyl-L-citrulline + H2O <=> Acetate + L-Citrulline (R09107, EC 3.5.1.16). Catalysed by acetylornithine deacetylase: A6B44_07915.
  N-Acetylornithine => L-Ornithine. N-Acetylornithine + H2O <=> Acetate + L-Ornithine (R00669, EC 3.5.1.16). Catalysed by acetylornithine deacetylase: A6B44_07915.
  2-Oxoglutarate => L-Glutamate. L-Alanine + 2-Oxoglutarate <=> Pyruvate + L-Glutamate (R00258, EC 2.6.1.2). Catalysed by alanine-synthesizing transaminase: A6B44_03350.
  2-Oxoglutarate => L-Glutamate. L-Aspartate + 2-Oxoglutarate <=> Oxaloacetate + L-Glutamate (R00355, EC 2.6.1.1). Catalysed by aspartate aminotransferase: A6B44_04400.
